Organism: Rouxiella aceris. Proteins placed by automatic annotation (unreviewed entries).

Sub-pathway: 5-phospho-alpha-D-ribose 1-diphosphate from D-ribose 5-phosphate (route I)
Step 1 of 1: ribose-phosphate diphosphokinase (EC 2.7.6.1). Genes: prs (GW590_07260, A0A848MET2)
  D-ribose 5-phosphate + ATP = 5-phospho-alpha-D-ribose 1-diphosphate + AMP + H(+) [RHEA:15609]

Sub-pathway: 5-phospho-alpha-D-ribose 1-diphosphate from D-ribose 5-phosphate (route II)
Step 3 of 3: ribose 1,5-bisphosphate phosphokinase (EC 2.7.4.23). Genes: phnN (GW590_02840, A0A848MHJ1)
  alpha-D-ribose 1,5-bisphosphate + ATP = 5-phospho-alpha-D-ribose 1-diphosphate + ADP [RHEA:20109]

Not placed at a step:
Member: phosphopentomutase (EC 5.4.2.7). Genes: deoB (GW590_12435, A0A848MK63)
  alpha-D-ribose 1-phosphate = D-ribose 5-phosphate [RHEA:18793]
  2-deoxy-alpha-D-ribose 1-phosphate = 2-deoxy-D-ribose 5-phosphate [RHEA:27658]

Pathway: 5-phospho-alpha-D-ribose 1-diphosphate biosynthesis (metabolic intermediate biosynthesis) in Rouxiella aceris.
